Peptidoglycan biosynthesis in Arenimonas metalli CF5-1

Class: Cell wall biogenesis. Proteins placed by automatic annotation (unreviewed entries).

Member: D-alanine--D-alanine ligase (EC 6.3.2.4). Genes: ddl (N787_09075, A0A091B8U2)
  2 D-alanine + ATP = D-alanyl-D-alanine + ADP + phosphate + H(+) [RHEA:11224]
Member: UDP-N-acetylmuramate dehydrogenase (EC 1.3.1.98). Genes: murB (N787_13095, A0A091BM16)
  UDP-N-acetyl-alpha-D-muramate + NADP(+) = UDP-N-acetyl-3-O-(1-carboxyvinyl)-alpha-D-glucosamine + NADPH + H(+) [RHEA:12248]
Member: UDP-N-acetylmuramoyl-L-alanine--D-glutamate ligase (EC 6.3.2.9); UDP-N-acetylmuramoyl-L-alanine--L-glutamate ligase (EC 6.3.2.53). Genes: murD2 (N787_12330, A0A091B225)
  UDP-N-acetyl-alpha-D-muramoyl-L-alanine + D-glutamate + ATP = UDP-N-acetyl-alpha-D-muramoyl-L-alanyl-D-glutamate + ADP + phosphate + H(+) [RHEA:16429]
  UDP-N-acetyl-alpha-D-muramoyl-L-alanine + L-glutamate + ATP = UDP-N-acetyl-alpha-D-muramoyl-L-alanyl-L-glutamate + ADP + phosphate + H(+) [RHEA:58816]
Member: UDP-N-acetylglucosamine 1-carboxyvinyltransferase (EC 2.5.1.7). Genes: murA (N787_12250, A0A091BN31)
  phosphoenolpyruvate + UDP-N-acetyl-alpha-D-glucosamine = UDP-N-acetyl-3-O-(1-carboxyvinyl)-alpha-D-glucosamine + phosphate [RHEA:18681]
Member: UDP-N-acetylmuramate--L-alanine ligase (EC 6.3.2.8). Genes: murC (N787_09070, A0A091B3S8)
  UDP-N-acetyl-alpha-D-muramate + L-alanine + ATP = UDP-N-acetyl-alpha-D-muramoyl-L-alanine + ADP + phosphate + H(+) [RHEA:23372]
Member: UDP-N-acetylmuramoyl-L-alanyl-D-glutamate--2,6-diaminopimelate ligase (EC 6.3.2.13). Genes: murE (N787_09045, A0A091B3S4)
  UDP-N-acetyl-alpha-D-muramoyl-L-alanyl-D-glutamate + meso-2,6-diaminopimelate + ATP = UDP-N-acetyl-alpha-D-muramoyl-L-alanyl-gamma-D-glutamyl-meso-2,6-diaminopimelate + ADP + phosphate + H(+) [RHEA:23676]
Member: peptidoglycan glycosyltransferase (EC 2.4.99.28). Genes: N787_04315 (A0A091AS84), mrdB (N787_11860, A0A091B370), mtgA (N787_12160, A0A091B4B4), N787_00585 (A0A091B5M8), ftsW (N787_09060, A0A091B690), N787_09345 (A0A091B6E9)
  [GlcNAc-(1->4)-Mur2Ac(oyl-L-Ala-gamma-D-Glu-L-Lys-D-Ala-D-Ala)](n)-di-trans,octa-cis-undecaprenyl diphosphate + beta-D-GlcNAc-(1->4)-Mur2Ac(oyl-L-Ala-gamma-D-Glu-L-Lys-D-Ala-D-Ala)-di-trans,octa-cis-undecaprenyl diphosphate = [GlcNAc-(1->4)-Mur2Ac(oyl-L-Ala-gamma-D-Glu-L-Lys-D-Ala-D-Ala)](n+1)-di-trans,octa-cis-undecaprenyl diphosphate + di-trans,octa-cis-undecaprenyl diphosphate + H(+) [RHEA:23708]
Member: UDP-N-acetylmuramoyl-tripeptide--D-alanyl-D-alanine ligase (EC 6.3.2.10). Genes: murF (N787_09050, A0A091B8T7)
  D-alanyl-D-alanine + UDP-N-acetyl-alpha-D-muramoyl-L-alanyl-gamma-D-glutamyl-meso-2,6-diaminopimelate + ATP = UDP-N-acetyl-alpha-D-muramoyl-L-alanyl-gamma-D-glutamyl-meso-2,6-diaminopimeloyl-D-alanyl-D-alanine + ADP + phosphate + H(+) [RHEA:28374]
Member: phospho-N-acetylmuramoyl-pentapeptide-transferase (EC 2.7.8.13). Genes: mraY (N787_09055, A0A091BSG0)
  UDP-N-acetyl-alpha-D-muramoyl-L-alanyl-gamma-D-glutamyl-meso-2,6-diaminopimeloyl-D-alanyl-D-alanine + di-trans,octa-cis-undecaprenyl phosphate = di-trans,octa-cis-undecaprenyl diphospho-N-acetyl-alpha-D-muramoyl-L-alanyl-D-glutamyl-meso-2,6-diaminopimeloyl-D-alanyl-D-alanine + UMP [RHEA:28386]
Member: undecaprenyldiphospho-muramoylpentapeptide beta-N-acetylglucosaminyltransferase (EC 2.4.1.227). Genes: murG (N787_09065, A0A091B6X7)
  di-trans,octa-cis-undecaprenyl diphospho-N-acetyl-alpha-D-muramoyl-L-alanyl-D-glutamyl-meso-2,6-diaminopimeloyl-D-alanyl-D-alanine + UDP-N-acetyl-alpha-D-glucosamine = di-trans,octa-cis-undecaprenyl diphospho-[N-acetyl-alpha-D-glucosaminyl-(1->4)]-N-acetyl-alpha-D-muramoyl-L-alanyl-D-glutamyl-meso-2,6-diaminopimeloyl-D-alanyl-D-alanine + UDP + H(+) [RHEA:31227]
Member: UDP-N-acetyl-alpha-D-muramoyl-L-alanyl-L-glutamate epimerase (EC 5.1.1.23). Genes: murL (N787_12335, A0A091B2G1)
  UDP-N-acetyl-alpha-D-muramoyl-L-alanyl-L-glutamate + ATP + H2O = UDP-N-acetyl-alpha-D-muramoyl-L-alanyl-D-glutamate + AMP + diphosphate + H(+) [RHEA:58812]
Other members. Genes: murJ (N787_05085, A0A091AQI6), mrdA (N787_11855, A0A091B2U4), N787_11875 (A0A091B564), ftsI (N787_09040, A0A091B6X1), N787_06870 (A0A091B9H4), N787_11165 (A0A091BPJ9)
